EMBL GEMs Ureaplasma canigenitalium ATCC 51252: Cofactor and Prosthetic Group Biosynthesis
Organism: Ureaplasma canigenitalium ATCC 51252
33 reactions and 10 genes.
The model file names no subsystems; reactions are grouped by the subsystem or pathway that their identifiers have in BiGG, VMH, KEGG or MetaCyc, so a group may be only a fragment of its pathway.

1. Dihydrofolate synthase, EC 6.3.2.17
   ATP + Dihydropteroate + L-Glutamate → ADP + 7,8-Dihydrofolate + H+ + Phosphate  (cytosol)

2. Dihydrofolate reductase, EC 1.5.1.3
   7,8-Dihydrofolate + H+ + NADPH ⇌ NADP+ + 5,6,7,8-Tetrahydrofolate  (cytosol)

3. 1-hydroxy-2-methyl-2-(E)-butenyl 4-diphosphate reductase (dmpp), EC 1.17.1.2
   H+ + 1-hydroxy-2-methyl-2-(E)-butenyl 4-diphosphate + NADH → Dimethylallyl diphosphate + H2O + NAD+  (cytosol)

4. Dimethylallyltranstransferase, EC 2.5.1.1
   Dimethylallyl diphosphate + Isopentenyl diphosphate → Geranyl diphosphate + Diphosphate  (cytosol)

5. Geranyltranstransferase, EC 2.5.1.10
   Geranyl diphosphate + Isopentenyl diphosphate → Farnesyl diphosphate + Diphosphate  (cytosol)

6. Octaprenyl pyrophosphate synthase, EC 2.5.1.90
   Farnesyl diphosphate + 5 Isopentenyl diphosphate → All-trans-Octaprenyl diphosphate + 5 Diphosphate  (cytosol)

7. 1,4-dihydroxy-2-naphthoate octaprenyltransferase
   1,4-Dihydroxy-2-naphthoate + All-trans-Octaprenyl diphosphate → 2-Demethylmenaquinone 8 + CO2 + H+ + Diphosphate  (cytosol)

8. 1-deoxy-D-xylulose 5-phosphate synthase, EC 2.2.1.7
   Glyceraldehyde 3-phosphate + H+ + Pyruvate → CO2 + 1-deoxy-D-xylulose 5-phosphate  (cytosol)

9. 1-deoxy-D-xylulose reductoisomerase, EC 1.1.1.267
   1-deoxy-D-xylulose 5-phosphate + H+ + NADPH → 2-C-methyl-D-erythritol 4-phosphate + NADP+  (cytosol)

10. 2-C-methyl-D-erythritol 4-phosphate cytidylyltransferase, EC 2.7.7.60
   2-C-methyl-D-erythritol 4-phosphate + CTP + H+ → 4-(cytidine 5'-diphospho)-2-C-methyl-D-erythritol + Diphosphate  (cytosol)

11. 4-(cytidine 5'-diphospho)-2-C-methyl-D-erythritol kinase, EC 2.7.1.148
   4-(cytidine 5'-diphospho)-2-C-methyl-D-erythritol + ATP → 2-phospho-4-(cytidine 5'-diphospho)-2-C-methyl-D-erythritol + ADP + H+  (cytosol)
   Genes: WP_031488872.1

12. 2-C-methyl-D-erythritol 2,4-cyclodiphosphate synthase, EC 4.6.1.12
   2-phospho-4-(cytidine 5'-diphospho)-2-C-methyl-D-erythritol → 2-C-methyl-D-erythritol 2,4-cyclodiphosphate + CMP  (cytosol)

13. GDP diphosphokinase, EC 2.7.6.5
   ATP + GDP → AMP + H+ + Guanosine 3',5'-bis(diphosphate)  (cytosol)
   Genes: WP_031489193.1

14. Guanosine-3',5'-bis(diphosphate) 3'-diphosphatase, EC 3.1.7.2
   H2O + Guanosine 3',5'-bis(diphosphate) → GDP + Diphosphate  (cytosol)
   Genes: WP_031489193.1

15. GTP cyclohydrolase I, EC 3.5.4.16
   GTP + H2O → 2-Amino-4-hydroxy-6-(erythro-1,2,3-trihydroxypropyl)dihydropteridine triphosphate + Formate + H+  (cytosol)

16. Dihydroneopterin triphosphate pyrophosphatase, EC 3.6.1.67
   2-Amino-4-hydroxy-6-(erythro-1,2,3-trihydroxypropyl)dihydropteridine triphosphate + H2O → Dihydroneopterin monophosphate + H+ + Diphosphate  (cytosol)
   Genes: WP_031488888.1

17. Dihydroneopterin monophosphate dephosphorylase, EC 3.6.1.-
   Dihydroneopterin monophosphate + H2O → Dihydroneopterin + Phosphate  (cytosol)
   Genes: WP_031488888.1

18. GTP diphosphokinase, EC 2.7.6.5
   ATP + GTP → AMP + Guanosine 3'-diphosphate 5'-triphosphate + H+  (cytosol)
   Genes: WP_031489193.1

19. Guanosine 3'-diphosphate 5'-triphosphate 3'-diphosphatase, EC 3.1.7.2
   Guanosine 3'-diphosphate 5'-triphosphate + H2O → GTP + Diphosphate  (cytosol)

20. 1-hydroxy-2-methyl-2-(E)-butenyl 4-diphosphate reductase (ipdp), EC 1.17.1.2
   H+ + 1-hydroxy-2-methyl-2-(E)-butenyl 4-diphosphate + NADH → H2O + Isopentenyl diphosphate + NAD+  (cytosol)

21. NAD diphosphatase, EC 3.6.1.9
   H2O + NAD+ → AMP + 2 H+ + NMN  (cytosol)
   Genes: WP_031489135.1

22. Nicotinamide-nucleotide adenylyltransferase, EC 2.7.7.18
   ATP + H+ + NMN → NAD+ + Diphosphate  (cytosol)
   Genes: WP_031489247.1

23. Nicotinamide-nucleotide amidase, EC 3.5.1.42
   H2O + NMN → Ammonium + Nicotinate D-ribonucleotide  (cytosol)

24. NAD kinase, EC 2.7.1.23
   ATP + NAD+ → ADP + H+ + NADP+  (cytosol)
   Genes: WP_031488904.1

25. NAD synthase (nh3), EC 6.3.1.5
   ATP + Deamino-NAD+ + Ammonium → AMP + H+ + NAD+ + Diphosphate  (cytosol)
   Genes: WP_051675967.1

26. Nicotinamidase, EC 3.5.1.19
   H2O + Nicotinamide → Nicotinate + Ammonium  (cytosol)

27. Naphthoate synthase, EC 4.1.3.36
   O-Succinylbenzoyl-CoA → CoA + 1,4-Dihydroxy-2-naphthoate  (cytosol)

28. Riboflavin kinase, EC 2.7.1.26
   ATP + Riboflavin → ADP + FMN + H+  (cytosol)
   Genes: WP_031489206.1

29. FMN adenylyltransferase, EC 2.7.7.2
   ATP + FMN + H+ → FAD + Diphosphate  (cytosol)
   Genes: WP_031489206.1

30. Thiamine kinase, EC 2.7.1.89
   ATP + Thiamin → ADP + H+ + Thiamin monophosphate  (cytosol)

31. Thiamine-phosphate kinase, EC 2.7.4.16
   ATP + Thiamin monophosphate → ADP + Thiamine diphosphate  (cytosol)
   Genes: WP_031489216.1

32. Pyridoxal kinase, EC 2.7.1.35
   ATP + Pyridoxal → ADP + H+ + Pyridoxal 5'-phosphate  (cytosol)

33. Pyridoxal 5-phosphate phosphatase, EC 3.1.3.74
   H2O + Pyridoxal 5'-phosphate → Phosphate + Pyridoxal  (cytosol)
   Genes: WP_031488901.1

Genes: WP_031488872.1, WP_031488888.1, WP_031489206.1, WP_031489193.1, WP_031489135.1, WP_031488904.1, WP_051675967.1, WP_031489247.1, WP_031488901.1, WP_031489216.1